One subsystem of AGORA2 Enterococcus faecium ERR2221310, a genome-scale metabolic model of Enterococcus faecium ERR2221310, version 2.01: 11 reactions and 10 genes.

1. 3-deoxy-D-arabino-heptulosonate 7-phosphate synthetase, EC 4.1.2.15
   D-Erythrose 4-phosphate + H2O + Phosphoenolpyruvate -> 2-Dehydro-3-deoxy-D-arabino-heptonate 7-phosphate + phosphate  (cytosol)
   Genes: unknown gene and ERR2221310.contigs.RAST.CDS.811 and unknown gene

2. 3-dehydroquinate synthase, EC 4.2.3.4
   2-Dehydro-3-deoxy-D-arabino-heptonate 7-phosphate -> 3-Dehydroquinate + phosphate  (cytosol)
   Genes: ERR2221310.contigs.RAST.CDS.810

3. 3-dehydroquinate dehydratase, irreversible, EC 4.2.1.10
   3-Dehydroquinate -> 3-Dehydroshikimate + H2O  (cytosol)
   Genes: ERR2221310.contigs.RAST.CDS.829

4. shikimate dehydrogenase, EC 1.1.1.25
   3-Dehydroshikimate + H+ + NADPH <-> NADP+ + Shikimate  (cytosol)
   Genes: ERR2221310.contigs.RAST.CDS.3040

5. shikimate kinase, EC 2.7.1.71
   ATP + Shikimate -> ADP + H+ + Shikimate 5-phosphate  (cytosol)
   Genes: ERR2221310.contigs.RAST.CDS.806

6. 3-phosphoshikimate 1-carboxyvinyltransferase, EC 2.5.1.19
   Phosphoenolpyruvate + Shikimate 5-phosphate <-> 5-O-(1-Carboxyvinyl)-3-phosphoshikimate + phosphate  (cytosol)
   Genes: ERR2221310.contigs.RAST.CDS.807

7. chorismate synthase, EC 4.2.3.5
   5-O-(1-Carboxyvinyl)-3-phosphoshikimate -> chorismate + phosphate  (cytosol)
   Genes: ERR2221310.contigs.RAST.CDS.809

8. 4-hydroxy-2-oxopentanoate aldolase, EC 4.1.3.39
   4-Hydroxy-2-oxopentanoate -> Acetaldehyde + Pyruvate  (cytosol)
   Genes: ERR2221310.contigs.RAST.CDS.1625

9. L-arogenate:2-oxoglutarate aminotransferase, EC 2.6.1.57
   L-Arogenate + Oxaloacetate <-> L-aspartate + Prephenate  (cytosol)
   Genes: ERR2221310.contigs.RAST.CDS.234

10. prephenate dehydratase, EC 4.2.1.51
   H+ + Prephenate -> CO2 + H2O + keto-phenylpyruvate  (cytosol)
   Genes: ERR2221310.contigs.RAST.CDS.805

11. Phenylalanine Transaminase, EC 2.6.1.1, 2.6.1.42, 2.6.1.5, 2.6.1.57, 2.6.1.58, 2.6.1.9
   2-Oxoglutarate + L-phenylalanine <-> L-glutamate + keto-phenylpyruvate  (cytosol)
   Genes: ERR2221310.contigs.RAST.CDS.234

Subsystem: Phenylalanine metabolism